Folate polyglutamylation II

Organism: Arachis duranensis
Source: Plant Reactome R-ADU-1119484; GO: tetrahydrofolylpolyglutamate biosynthetic process (GO:0046901)

Inferred computationally, by protein orthology, from the curated rice pathway; names of forms and residue numbers follow that pathway's proteins.

Parent pathway: Cofactor biosyntheses

Steps in order:

(1) Folatepolyglutamate(n)
a folylpolyglutamate(n+1) -> L-Glu + a folylpolyglutamate(n)
Location: cytosol
Catalyst: Aradu.XL9EY, gamma-glutamyl-peptidase activity (EC 3.4.19.9)
Where:
  L-Glu = L-glutamate(1-)
Followed by: step 2

(2) a folylpolyglutamate(n)+L-glutamate+ATP->a folylpolyglutamate(n+1)+phosphate+ADP
a folylpolyglutamate(n) + L-Glu + ATP -> a folylpolyglutamate(n+1) + Pi + ADP
Location: cytosol
Catalyst: Tetrahydrofolate synthase., tetrahydrofolylpolyglutamate synthase activity (EC 6.3.2.17)
Where:
  Tetrahydrofolate synthase. = any of Homologues of folylpolyglutamate synthetase (LOC_OS10G35940.1), Aradu.ZZ4N0
  Homologues of folylpolyglutamate synthetase (LOC_OS10G35940.1) = any of Aradu.X9ETM, Aradu.B887K
Followed by: step 1

Participating genes (4): Aradu.B887K, Aradu.X9ETM, Aradu.XL9EY, Aradu.ZZ4N0